MapMan bin: Chromatin organisation > chromatin structure > DNA bridging > linker histone (H1)
Species: Eragrostis curvula
Database: MapMan bin assignment (PLAZA 5.0)
Identifier: 12.1.2.1
Parent bin: Chromatin organisation > chromatin structure > DNA bridging

Genes assigned to this bin (5):
EJB05_39619, EJB05_15493, EJB05_57444, EJB05_04013, EJB05_54921
